Valine, leucine, and isoleucine metabolism in Nitratireductor indicus C115
Subsystem of EMBL GEMs Nitratireductor indicus C115, a genome-scale metabolic model of Nitratireductor indicus C115. It holds 20 reactions and 22 genes.
The model file names no subsystems; reactions are grouped by the subsystem or pathway that their identifiers have in BiGG, VMH, KEGG or MetaCyc, so a group may be only a fragment of its pathway.

1. 3-hydroxyisobutyryl-CoA hydrolase, EC 3.1.2.4
   H2O + (S)-3-Hydroxyisobutyryl-CoA → CoA + H+ + 3-Hydroxy-2-methylpropanoate  (cytosol)
   Genes: WP_009756434.1

2. 3-hydroxyisobutyrate dehydrogenase, EC 1.1.1.35
   NAD+ + 3-Hydroxy-2-methylpropanoate → H+ + NADH + (S)-Methylmalonate semialdehyde  (cytosol)
   Genes: WP_009450097.1

3. Acetolactate synthase, EC 2.2.1.6
   H+ + 2 Pyruvate → (S)-2-Acetolactate + CO2  (cytosol)
   Genes: WP_040672079.1 or WP_040672450.1 or (WP_009449541.1 and WP_074896505.1)

4. Ketol-acid reductoisomerase (2,3-dihydroxy-3-methylbutanoate), EC 1.1.1.86
   (R)-2,3-Dihydroxy-3-methylbutanoate + NADP+ ⇌ (S)-2-Acetolactate + H+ + NADPH  (cytosol)
   Genes: WP_009449530.1

5. Acyl CoA dehydrogenase  isobutyryl CoA, EC 1.3.99.2
   O2 + 2 Isobutyryl-CoA → 2 H2O + 2 2-Methylprop-2-enoyl-CoA  (cytosol)
   Genes: WP_009450095.1

6. Dihydroxy-acid dehydratase (2,3-dihydroxy-3-methylbutanoate), EC 4.2.1.9
   (R)-2,3-Dihydroxy-3-methylbutanoate → 3-Methyl-2-oxobutanoate + H2O  (cytosol)
   Genes: WP_009449571.1 or WP_009450416.1 or WP_009452013.1 or WP_009756581.1

7. 2-isopropylmalate synthase, EC 2.3.3.13
   3-Methyl-2-oxobutanoate + Acetyl-CoA + H2O → 3-Carboxy-3-hydroxy-4-methylpentanoate + CoA + H+  (cytosol)
   Genes: WP_009450275.1 or WP_081581916.1

8. 2-isopropylmalate hydratase, EC 4.2.1.33
   2-Isopropylmaleate + H2O ⇌ 3-Carboxy-3-hydroxy-4-methylpentanoate  (cytosol)
   Genes: WP_009452295.1 or (WP_009451008.1 and WP_009452295.1)

9. Valine dehydrogenase, EC 1.4.1.23, 1.4.1.9
   H2O + NAD+ + L-Valine ⇌ 3-Methyl-2-oxobutanoate + H+ + NADH + Ammonium  (cytosol)
   Genes: WP_009452308.1

10. Valine transaminase, EC 2.6.1.6
   2-Oxoglutarate + L-Valine ⇌ 3-Methyl-2-oxobutanoate + L-Glutamate  (cytosol)
   Genes: WP_009449770.1 or WP_009452145.1

11. Isoleucine transaminase, EC 2.6.1.42
   2-Oxoglutarate + L-Isoleucine ⇌ (S)-3-Methyl-2-oxopentanoate + L-Glutamate  (cytosol)
   Genes: WP_009449770.1 or WP_009452145.1

12. Leucine transaminase (irreversible), EC 2.6.1.67
   4-Methyl-2-oxopentanoate + L-Glutamate → 2-Oxoglutarate + L-Leucine  (cytosol)
   Genes: WP_009449770.1 or WP_009452145.1

13. L leucine dehydrogenase, EC 1.4.1.9
   H2O + L-Leucine + NAD+ ⇌ 4-Methyl-2-oxopentanoate + H+ + NADH + Ammonium  (cytosol)
   Genes: WP_009452308.1

14. 3-isopropylmalate dehydrogenase, EC 1.1.1.85
   3-Carboxy-2-hydroxy-4-methylpentanoate + NAD+ → 3-Carboxy-4-methyl-2-oxopentanoate + H+ + NADH  (cytosol)
   Genes: WP_009451006.1

15. 2-Oxo-4-methyl-3-carboxypentanoate decarboxylation, EC 1.1.1.85
   3-Carboxy-4-methyl-2-oxopentanoate + H+ → 4-Methyl-2-oxopentanoate + CO2  (cytosol)
   Genes: none (spontaneous)

16. 3-isopropylmalate dehydratase, EC 4.2.1.33
   3-Carboxy-2-hydroxy-4-methylpentanoate ⇌ 2-Isopropylmaleate + H2O  (cytosol)
   Genes: WP_009452295.1 or (WP_009451008.1 and WP_009452295.1)

17. L-threonine deaminase, EC 4.3.1.19
   L-Threonine → 2-Oxobutanoate + Ammonium  (cytosol)
   Genes: WP_009755913.1 or WP_009756061.1

18. 2-aceto-2-hydroxybutanoate synthase, EC 2.2.1.6
   2-Oxobutanoate + H+ + Pyruvate → (S)-2-Aceto-2-hydroxybutanoate + CO2  (cytosol)
   Genes: WP_009449541.1 and WP_074896505.1

19. Ketol-acid reductoisomerase (2-Acetolactate), EC 1.1.1.86
   (S)-2-Aceto-2-hydroxybutanoate + H+ + NADPH ⇌ (R)-2,3-Dihydroxy-3-methylpentanoate + NADP+  (cytosol)
   Genes: WP_009449530.1

20. Dihydroxy-acid dehydratase (2,3-dihydroxy-3-methylpentanoate), EC 4.2.1.9
   (R)-2,3-Dihydroxy-3-methylpentanoate → (S)-3-Methyl-2-oxopentanoate + H2O  (cytosol)
   Genes: WP_009449571.1 or WP_009452013.1 or WP_009756581.1

Genes: WP_009756434.1, WP_009449541.1, WP_074896505.1, WP_040672079.1, WP_040672450.1, WP_009450095.1, WP_009449571.1, WP_009450416.1, WP_009452013.1, WP_009756581.1, WP_009450097.1, WP_009449770.1, WP_009452145.1, WP_009451006.1, WP_009452295.1, WP_009451008.1, WP_009450275.1, WP_081581916.1, WP_009449530.1, WP_009452308.1, WP_009755913.1, WP_009756061.1